Organism: Sphingomonas carotinifaciens. Proteins placed by automatic annotation (unreviewed entries).

Sub-pathway: iminoaspartate from L-aspartate (oxidase route)
Step 1 of 1: L-aspartate oxidase (EC 1.4.3.16). Genes: SAMN05216557_10562 (A0A1G7N753)
  L-aspartate + O2 = iminosuccinate + H2O2 [RHEA:25876]

Sub-pathway: nicotinate D-ribonucleotide from nicotinate
Step 1 of 1: nicotinate phosphoribosyltransferase (EC 6.3.4.21). Genes: pncB (SAMN05216557_1126, A0A1G7RKS3)
  5-phospho-alpha-D-ribose 1-diphosphate + nicotinate + ATP + H2O = nicotinate beta-D-ribonucleotide + ADP + phosphate + diphosphate [RHEA:36163]

Sub-pathway: quinolinate from iminoaspartate
Step 1 of 1: quinolinate synthase (EC 2.5.1.72). Genes: nadA (SAMN05216557_10264, A0A1G7I021)
  iminosuccinate + dihydroxyacetone phosphate = quinolinate + phosphate + 2 H2O + H(+) [RHEA:25888]

Sub-pathway: nicotinate D-ribonucleotide from quinolinate
Step 1 of 1: nicotinate-nucleotide diphosphorylase (carboxylating) (EC 2.4.2.19). Genes: SAMN05216557_10223 (A0A1G7HWS6)
  nicotinate beta-D-ribonucleotide + CO2 + diphosphate = quinolinate + 5-phospho-alpha-D-ribose 1-diphosphate + 2 H(+) [RHEA:12733]

Sub-pathway: deamido-NAD(+) from nicotinate D-ribonucleotide
Step 1 of 1: nicotinate-nucleotide adenylyltransferase (EC 2.7.7.18). Genes: nadD (SAMN05216557_103324, A0A1G7L018)
  nicotinate beta-D-ribonucleotide + ATP + H(+) = deamido-NAD(+) + diphosphate [RHEA:22860]

Sub-pathway: NAD(+) from deamido-NAD(+) (L-Gln route)
Step 1 of 1: NAD(+) synthase (glutamine-hydrolyzing) (EC 6.3.5.1). Genes: nadE (SAMN05216557_102231, A0A1G7IFJ9)
  deamido-NAD(+) + L-glutamine + ATP + H2O = L-glutamate + AMP + diphosphate + NAD(+) + H(+) [RHEA:24384]

Pathway: NAD(+) biosynthesis (cofactor biosynthesis) in Sphingomonas carotinifaciens.
